Membrane Lipid Metabolism in Spongiibacter tropicus DSM 19543
Subsystem of EMBL GEMs Spongiibacter tropicus DSM 19543, a genome-scale metabolic model of Spongiibacter tropicus DSM 19543. It holds 51 reactions and 40 genes.
The model file names no subsystems; reactions are grouped by the subsystem or pathway that their identifiers have in BiGG, VMH, KEGG or MetaCyc, so a group may be only a fragment of its pathway.

- Butanoyl-CoA + FAD <=> Crotonoyl-CoA + FADH2 in the cytosol. Acyl-CoA dehydrogenase (butanoyl-CoA) (EC 1.3.99.3), encoded by G411_RS0101110 [WP_022957323_1] or G411_RS0104125 [WP_022957909_1] or G411_RS0106595 [WP_022958390_1] or G411_RS0106645 [WP_022958400_1] or G411_RS0108480 [WP_022958763_1] or G411_RS0108730 [WP_022958812_1] or G411_RS0114080 [WP_022959856_1] or G411_RS0117320 [WP_022960474_1].
- (S)-3-Hydroxybutanoyl-CoA <=> Crotonoyl-CoA + H2O in the cytosol. 3-hydroxyacyl-CoA dehydratase (3-hydroxybutanoyl-CoA) (EC 4.2.1.55), encoded by fadB [WP_022957225_1] or G411_RS18855 [WP_022957321_1] or G411_RS0101185 [WP_022957337_1] or G411_RS0102615 [WP_022957617_1] or G411_RS0105180 [WP_022958115_1] or G411_RS0106130 [WP_022958297_1] or G411_RS0106590 [WP_022958389_1] or G411_RS0114515 [WP_022959943_1] or G411_RS0116615 [WP_022960339_1].
- FAD + Hexanoyl-CoA (n-C6:0CoA) <=> FADH2 + Trans-Hex-2-enoyl-CoA in the cytosol. Acyl-CoA dehydrogenase (hexanoyl-CoA) (EC 1.3.99.3), encoded by G411_RS0101110 [WP_022957323_1] or G411_RS0104125 [WP_022957909_1] or G411_RS0106595 [WP_022958390_1] or G411_RS0106645 [WP_022958400_1] or G411_RS0108480 [WP_022958763_1] or G411_RS0108730 [WP_022958812_1] or G411_RS0114080 [WP_022959856_1] or G411_RS0117320 [WP_022960474_1].
- (S)-3-Hydroxyhexanoyl-CoA <=> H2O + Trans-Hex-2-enoyl-CoA in the cytosol. 3-hydroxyacyl-CoA dehydratase (3-hydroxyhexanoyl-CoA) (EC 4.2.1.74), encoded by fadB [WP_022957225_1] or G411_RS18855 [WP_022957321_1] or G411_RS0101185 [WP_022957337_1] or G411_RS0102615 [WP_022957617_1] or G411_RS0105180 [WP_022958115_1] or G411_RS0106130 [WP_022958297_1] or G411_RS0106590 [WP_022958389_1] or G411_RS0114515 [WP_022959943_1] or G411_RS0116615 [WP_022960339_1].
- FAD + Octanoyl-CoA (n-C8:0CoA) <=> FADH2 + Trans-Oct-2-enoyl-CoA in the cytosol. Acyl-CoA dehydrogenase (octanoyl-CoA) (EC 1.3.99.3), encoded by G411_RS0101110 [WP_022957323_1] or G411_RS0104125 [WP_022957909_1] or G411_RS0106595 [WP_022958390_1] or G411_RS0106645 [WP_022958400_1] or G411_RS0108480 [WP_022958763_1] or G411_RS0108730 [WP_022958812_1] or G411_RS0114080 [WP_022959856_1] or G411_RS0117320 [WP_022960474_1].
- (S)-3-Hydroxyoctanoyl-CoA <=> H2O + Trans-Oct-2-enoyl-CoA in the cytosol. 3-hydroxyacyl-CoA dehydratase (3-hydroxyoctanoyl-CoA) (EC 4.2.1.74), encoded by fadB [WP_022957225_1] or G411_RS18855 [WP_022957321_1] or G411_RS0101185 [WP_022957337_1] or G411_RS0102615 [WP_022957617_1] or G411_RS0105180 [WP_022958115_1] or G411_RS0106130 [WP_022958297_1] or G411_RS0106590 [WP_022958389_1] or G411_RS0114515 [WP_022959943_1] or G411_RS0116615 [WP_022960339_1].
- Dodecanoyl-CoA (n-C12:0CoA) + FAD => Trans-Dodec-2-enoyl-CoA + FADH2 in the cytosol. Acyl-CoA dehydrogenase (dodecanoyl-CoA) (EC 1.3.99.3), encoded by G411_RS0101110 [WP_022957323_1] or G411_RS0104125 [WP_022957909_1] or G411_RS0106595 [WP_022958390_1] or G411_RS0106645 [WP_022958400_1] or G411_RS0108480 [WP_022958763_1] or G411_RS0108730 [WP_022958812_1] or G411_RS0114080 [WP_022959856_1] or G411_RS0117320 [WP_022960474_1].
- (S)-3-Hydroxydodecanoyl-CoA <=> Trans-Dodec-2-enoyl-CoA + H2O in the cytosol. 3-hydroxyacyl-CoA dehydratase (3-hydroxydodecanoyl-CoA) (EC 4.2.1.74), encoded by fadB [WP_022957225_1] or G411_RS18855 [WP_022957321_1] or G411_RS0101185 [WP_022957337_1] or G411_RS0102615 [WP_022957617_1] or G411_RS0105180 [WP_022958115_1] or G411_RS0106130 [WP_022958297_1] or G411_RS0106590 [WP_022958389_1] or G411_RS0114515 [WP_022959943_1] or G411_RS0116615 [WP_022960339_1].
- FAD + Tetradecanoyl-CoA (n-C14:0CoA) <=> FADH2 + Trans-Tetradec-2-enoyl-CoA in the cytosol. Acyl-CoA dehydrogenase (tetradecanoyl-CoA) (EC 1.3.99.3), encoded by G411_RS0101110 [WP_022957323_1] or G411_RS0104125 [WP_022957909_1] or G411_RS0106595 [WP_022958390_1] or G411_RS0106645 [WP_022958400_1] or G411_RS0108480 [WP_022958763_1] or G411_RS0108730 [WP_022958812_1] or G411_RS0114080 [WP_022959856_1] or G411_RS0117320 [WP_022960474_1].
- Tetradecenoyl-CoA (n-C14:1CoA) <=> Trans-Tetradec-2-enoyl-CoA in the cytosol. 3-cis-2-trans-enoyl-CoA isomerase (EC 5.3.3.8), encoded by G411_RS18855 [WP_022957321_1] or G411_RS0102615 [WP_022957617_1] or G411_RS0105180 [WP_022958115_1] or G411_RS0106130 [WP_022958297_1] or G411_RS0106590 [WP_022958389_1] or G411_RS0116615 [WP_022960339_1] or WP_084495455.1.
- (S)-3-Hydroxytetradecanoyl-CoA <=> H2O + Trans-Tetradec-2-enoyl-CoA in the cytosol. 3-hydroxyacyl-CoA dehydratase (3-hydroxytetradecanoyl-CoA) (EC 4.2.1.74), encoded by fadB [WP_022957225_1] or G411_RS18855 [WP_022957321_1] or G411_RS0101185 [WP_022957337_1] or G411_RS0102615 [WP_022957617_1] or G411_RS0105180 [WP_022958115_1] or G411_RS0106130 [WP_022958297_1] or G411_RS0106590 [WP_022958389_1] or G411_RS0114515 [WP_022959943_1] or G411_RS0116615 [WP_022960339_1].
- FAD + Stearoyl-CoA (n-C18:0CoA) <=> FADH2 + Trans-Octadec-2-enoyl-CoA in the cytosol. Acyl-CoA dehydrogenase (octadecanoyl-CoA), encoded by G411_RS0101110 [WP_022957323_1] or G411_RS0104125 [WP_022957909_1] or G411_RS0106595 [WP_022958390_1] or G411_RS0106645 [WP_022958400_1] or G411_RS0108480 [WP_022958763_1] or G411_RS0108730 [WP_022958812_1] or G411_RS0114080 [WP_022959856_1] or G411_RS0117320 [WP_022960474_1].
- Octadecenoyl-CoA (n-C18:1CoA) <=> Trans-Octadec-2-enoyl-CoA in the cytosol. 3-cis-2-trans-enoyl-CoA isomerase (EC 5.3.3.8), encoded by G411_RS18855 [WP_022957321_1] or G411_RS0102615 [WP_022957617_1] or G411_RS0105180 [WP_022958115_1] or G411_RS0106130 [WP_022958297_1] or G411_RS0106590 [WP_022958389_1] or G411_RS0116615 [WP_022960339_1] or WP_084495455.1.
- (S)-3-Hydroxyoctadecanoyl-CoA <=> H2O + Trans-Octadec-2-enoyl-CoA in the cytosol. 3-hydroxyacyl-CoA dehydratase (3-hydroxyoctadecanoyl-CoA) (EC 4.2.1.134), encoded by G411_RS18855 [WP_022957321_1] or G411_RS0101185 [WP_022957337_1] or G411_RS0102615 [WP_022957617_1] or G411_RS0105180 [WP_022958115_1] or G411_RS0106130 [WP_022958297_1] or G411_RS0106590 [WP_022958389_1] or G411_RS0116615 [WP_022960339_1].
- Hexadecenoyl-CoA (n-C16:1CoA) <=> Trans-Hexadec-2-enoyl-CoA in the cytosol. 3-cis-2-trans-enoyl-CoA isomerase (EC 5.3.3.8), encoded by G411_RS18855 [WP_022957321_1] or G411_RS0102615 [WP_022957617_1] or G411_RS0105180 [WP_022958115_1] or G411_RS0106130 [WP_022958297_1] or G411_RS0106590 [WP_022958389_1] or G411_RS0116615 [WP_022960339_1] or WP_084495455.1.
- FAD + Palmitoyl-CoA (n-C16:0CoA) <=> FADH2 + Trans-Hexadec-2-enoyl-CoA in the cytosol. Acyl-CoA dehydrogenase (hexadecanoyl-CoA) (EC 1.3.99.3), encoded by G411_RS0101110 [WP_022957323_1] or G411_RS0104125 [WP_022957909_1] or G411_RS0106595 [WP_022958390_1] or G411_RS0106645 [WP_022958400_1] or G411_RS0108480 [WP_022958763_1] or G411_RS0108730 [WP_022958812_1] or G411_RS0114080 [WP_022959856_1] or G411_RS0117320 [WP_022960474_1].
- (S)-3-Hydroxyhexadecanoyl-CoA <=> H2O + Trans-Hexadec-2-enoyl-CoA in the cytosol. 3-hydroxyacyl-CoA dehydratase (3-hydroxyhexadecanoyl-CoA) (EC 4.2.1.74), encoded by fadB [WP_022957225_1] or G411_RS18855 [WP_022957321_1] or G411_RS0101185 [WP_022957337_1] or G411_RS0102615 [WP_022957617_1] or G411_RS0105180 [WP_022958115_1] or G411_RS0106130 [WP_022958297_1] or G411_RS0106590 [WP_022958389_1] or G411_RS0114515 [WP_022959943_1] or G411_RS0116615 [WP_022960339_1].
- 2 Acetyl-CoA <=> Acetoacetyl-CoA + CoA in the cytosol. Acetyl-CoA C-acetyltransferase (EC 2.3.1.9), encoded by G411_RS0101060 [WP_022957313_1] or G411_RS0101180 [WP_022957336_1] or G411_RS0102090 [WP_022957513_1] or G411_RS0103250 [WP_022957741_1] or pcaF [WP_022958347_1] or G411_RS0108725 [WP_022958811_1] or G411_RS0109360 [WP_022958937_1] or G411_RS0114470 [WP_022959934_1].
- Acetoacetyl-CoA + H+ + NADH <=> (S)-3-Hydroxybutanoyl-CoA + NAD+ in the cytosol. 3-hydroxyacyl-CoA dehydrogenase (acetoacetyl-CoA) (EC 1.1.1.35), encoded by G411_RS0101185 [WP_022957337_1].
- (S)-3-Hydroxybutanoyl-CoA + NAD+ => Acetoacetyl-CoA + H+ + NADH in the cytosol. 3-hydroxyacyl-CoA dehydrogenase (acetoacetyl-CoA) (EC 1.1.1.35), encoded by fadB [WP_022957225_1] or G411_RS0101185 [WP_022957337_1] or G411_RS0103775 [WP_022957840_1] or WP_084495455.1.
- Acetoacetyl-CoA + CoA => 2 Acetyl-CoA in the cytosol. 3-ketoacyl-CoA thiolase (EC 2.3.1.9), encoded by fadA [WP_022957224_1] or G411_RS0101060 [WP_022957313_1] or G411_RS0103250 [WP_022957741_1] or G411_RS0114345 [WP_022959909_1].
- Acetyl-CoA + Butanoyl-CoA <=> 3-Oxohexanoyl-CoA + CoA in the cytosol. Acetyl-CoA C-acyltransferase (butanoyl-CoA) (r) (EC 2.3.1.9), encoded by G411_RS0101060 [WP_022957313_1] or G411_RS0101180 [WP_022957336_1] or G411_RS0102090 [WP_022957513_1] or G411_RS0103250 [WP_022957741_1] or G411_RS0109360 [WP_022958937_1].
- 3-Oxohexanoyl-CoA + H+ + NADH <=> (S)-3-Hydroxyhexanoyl-CoA + NAD+ in the cytosol. 3-hydroxyacyl-CoA dehydrogenase (3-oxohexanoyl-CoA) (EC 1.1.1.35), encoded by G411_RS0101185 [WP_022957337_1].
- (S)-3-Hydroxyhexanoyl-CoA + NAD+ => 3-Oxohexanoyl-CoA + H+ + NADH in the cytosol. 3-hydroxyacyl-CoA dehydrogenase (3-oxohexanoyl-CoA) (EC 1.1.1.35), encoded by fadB [WP_022957225_1] or G411_RS0101185 [WP_022957337_1] or G411_RS0103775 [WP_022957840_1] or WP_084495455.1.
- Acetyl-CoA + Hexanoyl-CoA (n-C6:0CoA) <=> 3-Oxooctanoyl-CoA + CoA in the cytosol. Acetyl-CoA C-acyltransferase (hexanoyl-CoA) (r) (EC 2.3.1.9), encoded by G411_RS0101060 [WP_022957313_1] or G411_RS0102090 [WP_022957513_1] or G411_RS0103250 [WP_022957741_1] or G411_RS0109360 [WP_022958937_1].
- 3-Oxooctanoyl-CoA + H+ + NADH <=> (S)-3-Hydroxyoctanoyl-CoA + NAD+ in the cytosol. 3-hydroxyacyl-CoA dehydrogenase (3-oxooctanoyl-CoA) (EC 1.1.1.35), encoded by G411_RS0101185 [WP_022957337_1].
- (S)-3-Hydroxyoctanoyl-CoA + NAD+ => 3-Oxooctanoyl-CoA + H+ + NADH in the cytosol. 3-hydroxyacyl-CoA dehydrogenase (3-oxooctanoyl-CoA) (EC 1.1.1.35), encoded by fadB [WP_022957225_1] or G411_RS0101185 [WP_022957337_1] or G411_RS0103775 [WP_022957840_1] or WP_084495455.1.
- Acetyl-CoA + Octanoyl-CoA (n-C8:0CoA) <=> 3-Oxodecanoyl-CoA + CoA in the cytosol. Acetyl-CoA C-acyltransferase (octanoyl-CoA) (r) (EC 2.3.1.9), encoded by G411_RS0101060 [WP_022957313_1] or G411_RS0102090 [WP_022957513_1] or G411_RS0103250 [WP_022957741_1] or G411_RS0109360 [WP_022958937_1].
- 3-Oxodecanoyl-CoA + H+ + NADH <=> (S)-3-Hydroxydecanoyl-CoA + NAD+ in the cytosol. 3-hydroxyacyl-CoA dehydrogenase (3-oxodecanoyl-CoA) (EC 1.1.1.35), encoded by G411_RS0101185 [WP_022957337_1].
- (S)-3-Hydroxydecanoyl-CoA <=> Trans-Dec-2-enoyl-CoA + H2O in the cytosol. 3-hydroxyacyl-CoA dehydratase (3-hydroxydecanoyl-CoA) (EC 4.2.1.74), encoded by fadB [WP_022957225_1] or G411_RS18855 [WP_022957321_1] or G411_RS0101185 [WP_022957337_1] or G411_RS0102615 [WP_022957617_1] or G411_RS0105180 [WP_022958115_1] or G411_RS0106130 [WP_022958297_1] or G411_RS0106590 [WP_022958389_1] or G411_RS0114515 [WP_022959943_1] or G411_RS0116615 [WP_022960339_1].
- Decanoyl-CoA (n-C10:0CoA) + FAD <=> Trans-Dec-2-enoyl-CoA + FADH2 in the cytosol. Acyl-CoA dehydrogenase (decanoyl-CoA) (EC 1.3.99.3), encoded by G411_RS0101110 [WP_022957323_1] or G411_RS0104125 [WP_022957909_1] or G411_RS0106595 [WP_022958390_1] or G411_RS0106645 [WP_022958400_1] or G411_RS0108480 [WP_022958763_1] or G411_RS0108730 [WP_022958812_1] or G411_RS0114080 [WP_022959856_1] or G411_RS0117320 [WP_022960474_1].
- (S)-3-Hydroxydecanoyl-CoA + NAD+ => 3-Oxodecanoyl-CoA + H+ + NADH in the cytosol. 3-hydroxyacyl-CoA dehydrogenase (3-oxodecanoyl-CoA) (EC 1.1.1.35), encoded by fadB [WP_022957225_1] or G411_RS0101185 [WP_022957337_1] or G411_RS0103775 [WP_022957840_1] or WP_084495455.1.
- Acetyl-CoA + Dodecanoyl-CoA (n-C12:0CoA) <=> 3-Oxotetradecanoyl-CoA + CoA in the cytosol. Acetyl-CoA C-acyltransferase (dodecanoyl-CoA) (r) (EC 2.3.1.9), encoded by G411_RS0101060 [WP_022957313_1] or G411_RS0102090 [WP_022957513_1] or G411_RS0103250 [WP_022957741_1] or G411_RS0109360 [WP_022958937_1].
- 3-Oxotetradecanoyl-CoA + H+ + NADH <=> (S)-3-Hydroxytetradecanoyl-CoA + NAD+ in the cytosol. 3-hydroxyacyl-CoA dehydrogenase (3-oxotetradecanoyl-CoA) (EC 1.1.1.35), encoded by G411_RS0101185 [WP_022957337_1].
- (S)-3-Hydroxytetradecanoyl-CoA + NAD+ => 3-Oxotetradecanoyl-CoA + H+ + NADH in the cytosol. 3-hydroxyacyl-CoA dehydrogenase (3-oxotetradecanoyl-CoA) (EC 1.1.1.35), encoded by fadB [WP_022957225_1] or G411_RS0101185 [WP_022957337_1] or G411_RS0103775 [WP_022957840_1] or WP_084495455.1.
- Acetyl-CoA + Tetradecanoyl-CoA (n-C14:0CoA) <=> 3-Oxohexadecanoyl-CoA + CoA in the cytosol. Acetyl-CoA C-acyltransferase (tetradecanoyl-CoA) (r) (EC 2.3.1.9), encoded by G411_RS0101060 [WP_022957313_1] or G411_RS0102090 [WP_022957513_1] or G411_RS0103250 [WP_022957741_1] or G411_RS0109360 [WP_022958937_1].
- 3-Oxohexadecanoyl-CoA + H+ + NADH <=> (S)-3-Hydroxyhexadecanoyl-CoA + NAD+ in the cytosol. 3-hydroxyacyl-CoA dehydrogenase (3-oxohexadecanoyl-CoA) (EC 1.1.1.35), encoded by G411_RS0101185 [WP_022957337_1].
- (S)-3-Hydroxyhexadecanoyl-CoA + NAD+ => 3-Oxohexadecanoyl-CoA + H+ + NADH in the cytosol. 3-hydroxyacyl-CoA dehydrogenase (3-oxohexadecanoyl-CoA) (EC 1.1.1.35), encoded by fadB [WP_022957225_1] or G411_RS0101185 [WP_022957337_1] or G411_RS0103775 [WP_022957840_1] or WP_084495455.1.
- 3-Oxooctadecanoyl-CoA + CoA <=> Acetyl-CoA + Palmitoyl-CoA (n-C16:0CoA) in the cytosol. Acetyl-CoA acyltransferase (hexadecanoyl-CoA), (r), encoded by G411_RS0101060 [WP_022957313_1] or G411_RS0102090 [WP_022957513_1] or G411_RS0103250 [WP_022957741_1] or G411_RS0109360 [WP_022958937_1].
- Acetyl-CoA + ATP + Bicarbonate => ADP + H+ + Malonyl-CoA + Phosphate in the cytosol. Acetyl-CoA carboxylase (EC 6.4.1.2), encoded by accD [WP_022957450_1] and G411_RS0102750 [WP_022957644_1] and accB [WP_022957957_1] and accC [WP_022957958_1].
- Acyl carrier protein + Malonyl-CoA <=> CoA + Malonyl-[acyl-carrier protein] in the cytosol. Malonyl-CoA-ACP transacylase (EC 2.3.1.86), encoded by fabD [WP_022957237_1] or (acpP [WP_022957235_1] and fabD [WP_022957237_1]).
- Acetyl-ACP + H+ + Malonyl-[acyl-carrier protein] => Acyl carrier protein + Acetoacetyl-ACP + CO2 in the cytosol. Beta-ketoacyl-ACP synthase (EC 2.3.1.86), encoded by G411_RS0108440 [WP_022958755_1] or G411_RS0113750 [WP_022959792_1] or fabB [WP_022960558_1] or fabF [WP_028968018_1].
- Acyl carrier protein + Acetyl-CoA <=> Acetyl-ACP + CoA in the cytosol. Acetyl-CoA ACP transacylase (EC 2.3.1.86), encoded by G411_RS0108440 [WP_022958755_1] or G411_RS0113750 [WP_022959792_1] or fabB [WP_022960558_1].
- Acetyl-CoA + H+ + Malonyl-[acyl-carrier protein] => Acetoacetyl-ACP + CO2 + CoA in the cytosol. Beta-ketoacyl-ACP synthase (2) (EC 2.3.1.180), encoded by G411_RS0108440 [WP_022958755_1] or G411_RS0113750 [WP_022959792_1].
- Dodecanoyl-ACP (n-C12:0ACP) + 2 H+ + Malonyl-[acyl-carrier protein] + NADPH => (R)-3-Hydroxytetradecanoyl-[acyl-carrier protein] + Acyl carrier protein + CO2 + NADP+ in the cytosol. 3-hydroxy-myristoyl-ACP synthesis, encoded by (G411_RS0103255 [WP_022957742_1] and fabB [WP_022960558_1]) or (G411_RS0103255 [WP_022957742_1] and fabF [WP_028968018_1]).
- H+ + Malonyl-[acyl-carrier protein] => Acetyl-ACP + CO2 in the cytosol. Malonyl-ACP decarboxylase (EC 4.1.1.87), encoded by G411_RS0108440 [WP_022958755_1] or G411_RS0113750 [WP_022959792_1] or fabB [WP_022960558_1].
- 3-Oxododecanoyl-CoA + CoA => Acetyl-CoA + Decanoyl-CoA (n-C10:0CoA) in the cytosol. Acetyl-CoA C-acyltransferase (decanoyl-CoA) (r) (EC 2.3.1.9), encoded by G411_RS0101060 [WP_022957313_1] or G411_RS0102090 [WP_022957513_1] or G411_RS0103250 [WP_022957741_1] or G411_RS0109360 [WP_022958937_1].
- 3-Oxododecanoyl-CoA + H+ + NADH <=> (S)-3-Hydroxydodecanoyl-CoA + NAD+ in the cytosol. 3-hydroxyacyl-CoA dehydrogenase (3-oxododecanoyl-CoA) (EC 1.1.1.35), encoded by G411_RS0101185 [WP_022957337_1].
- (S)-3-Hydroxydodecanoyl-CoA + NAD+ => 3-Oxododecanoyl-CoA + H+ + NADH in the cytosol. 3-hydroxyacyl-CoA dehydrogenase (3-oxododecanoyl-CoA) (EC 1.1.1.35), encoded by fadB [WP_022957225_1] or G411_RS0101185 [WP_022957337_1] or G411_RS0103775 [WP_022957840_1] or WP_084495455.1.
- 3-Oxooctadecanoyl-CoA + H+ + NADH <=> (S)-3-Hydroxyoctadecanoyl-CoA + NAD+ in the cytosol. 3-hydroxyacyl-CoA dehydrogenase (3-oxooctadecanoyl-CoA), peroxisomal (EC 1.1.1.35), encoded by G411_RS0101185 [WP_022957337_1].
- (S)-3-Hydroxyoctadecanoyl-CoA + NAD+ => 3-Oxooctadecanoyl-CoA + H+ + NADH in the cytosol. 3-hydroxyacyl-CoA dehydrogenase (3-oxooctadecanoyl-CoA) (EC 1.1.1.35), encoded by G411_RS0101185 [WP_022957337_1] or WP_084495455.1.